Organism: Lotus japonicus
Source: MapMan bin assignment (MapMan store resource 543)

Genes assigned to this bin (1):
- lotjagi4g1v0003500

MapMan bin: Amino acid metabolism > amino acid degradation > aromatic amino acids > tyrosine > maleylacetoacetate isomerase (MAAI)
Identifier: 4.6.8.4.3
Parent bin: Amino acid metabolism > amino acid degradation > aromatic amino acids > tyrosine
